Organism: Citrobacter arsenatis. Proteins placed by automatic annotation (unreviewed entries).

Member: cysteine desulfurase (EC 2.8.1.7). Genes: iscS (E1B03_19615, A0A4P6WQN8)
  (sulfur carrier)-H + L-cysteine = (sulfur carrier)-SH + L-alanine [RHEA:43892]
Member: cysteine desulfurase (EC 2.8.1.7); selenocysteine lyase (EC 4.4.1.16). Genes: sufS (E1B03_12165, A0A4P6WM00)
  (sulfur carrier)-H + L-cysteine = (sulfur carrier)-SH + L-alanine [RHEA:43892]
  L-selenocysteine + AH2 = hydrogenselenide + L-alanine + A + H(+) [RHEA:11632]
Other members. Genes: sufE (E1B03_12170, A0A4P6WJQ8)

Pathway: iron-sulfur cluster biosynthesis (cofactor biosynthesis) in Citrobacter arsenatis.
